Organism: Physcomitrium patens
Source: MapMan bin assignment (MapMan store resource 542)

Genes assigned to this bin (2):
- pp3c5_26180v3.1
- pp3c16_19440v3.1

MapMan bin: Protein homeostasis > protein quality control > cytosolic  Hsp70 chaperone system > nucleotide exchange factor (FES1)
Identifier: 19.1.5.3
Parent bin: Protein homeostasis > protein quality control > cytosolic  Hsp70 chaperone system
